Organism: Elaeis guineensis
Source: OilpalmCyc enzyme list, placed on PMN pathways by enzyme name (computationally predicted pathway/genome database)

Reaction steps:
1. 2 raffinose => stachyose + sucrose (EC 2.4.1)
   enzyme: alpha-galactosidase, encoded by p5.00_sc00256_p0009, p5.00_sc00033_p0113
2. 2 stachyose => verbascose + raffinose (EC 2.4.1)
   enzyme: alpha-galactosidase, encoded by p5.00_sc00256_p0009, p5.00_sc00033_p0113
3. 2 verbascose => ajugose + stachyose (EC 2.4.1)
   enzyme: alpha-galactosidase, encoded by p5.00_sc00256_p0009, p5.00_sc00033_p0113

Genes (2): p5.00_sc00256_p0009, p5.00_sc00033_p0113

Pathway name: ajugose biosynthesis II (galactinol-independent)

Identifier: PWY-5343
Synonyms: verbascose biosynthesis II (galactinol-independent); ajugose biosynthesis II (via galactan:galactan galactosyltransferase)
Pathway class: Oligosaccharide Biosynthesis
Evidence in the reference record: computational

Summary (from the reference record of this pathway):
General Information: verbascose and ajugose are two members of the so-called 'raffinose series' of sucrosyl oligosaccharides (also known as raffinose family oligosaccharides, RFOs). Sucrosyl oligosaccharides represent a large portion of primary oligosaccharides in plants (defined as oligosaccharides synthesized by the action of a glycosyl transferase that mediates the transfer of a glycopyranosyl residue to either the glucopyranosyl or fructofuranosyl moiety of sucrose. They are differentiated from secondary oligosaccharides which are generated by the hydrolysis of higher oligosaccharides, polysaccharides or heterosides. For review, see ). Members of the raffinose series occur at least in traces in each plant family; it is one of the most widespread sucrosyl oligosaccharide series in flowering plants and might even be ubiquitous (see for review). This series comprises raffinose, stachyose, verbascose,ajugose (see also ajugose biosynthesis I (galactinol-dependent)) as well as several other compounds with a higher degree of polymerization (DP; the highest is a nonasaccharide; none of these higher-DP oligosaccharides in the series have not yet been named). The sugars of this series consist of α1,6-linked chains of D-galactose attached to the 6-glucosyl position of sucrose. They are synthesized in leaves, roots and tubers. Raffinose and stachyose are the two most commonly found oligosaccharides of this series (see stachyose biosynthesis). However, higher RFOs with DP are also found in certain species such as the frost-hardy Ajuga reptans, in which both short-chain and long-chain RFOs are present and have been speculated to act as antifreeze or antisalt agents [PMID 12232288, 12228647, 12223871, 10758476]. The biosynthesis of higher-DP RFOs appears to occurs via two routes: one is dependent on galactinol, and requires enzymes similar to that of the stachyose biosynthesis pathway, the other does not appear to require galactinol (this pathway). This latter route has been discovered recently [PMID 12232288, 12060258]. Enzymes of the pathway: A single enzyme has been described that can catalyze all the polymerization steps of this pathway. This enzyme, galactan:galactan galactosyltransferase, catalyzes the chain elongation of RFOs by transferring a terminal α-galactosyl residue from one RFO molecule to another instead of using galactinol as galactosyl donor [PMID 12060258, 15034167].
